A KEGG organism pathway
Organism: Eleginops maclovinus (Patagonian blennie) (Eukaryotes > Animals > Fishes > other Teleostei)
Projected from a reference pathway through KEGG orthologs, so not all of it need apply to this organism.

## Interactions and regulation (reference wiring, genes placed by orthology)
Key: -> activation, -| inhibition, => induced expression, =| repressed expression, --- binding, -+- dissociation, ..> indirect effect, -/- lost interaction, ... state change.
casp3a/134859666 [CASP3] -> xkr9 group (xkr9, xkr6a, xkr7a, xkr4, xkr6b, xkr7b)
casp3a/134859666 [CASP3] -| atp8a2 group (atp8a2, atp8a1, atp11c, atp11a, atp11b, 134867788 [ATP11])
xkr9 group --- bsg
xkr9 group ... Phosphatidylserine
Phosphatidylserine --- mfge8b/134862602 [MFGE8]; gas6; pros1; adgrb1a/134874406 [ADGRB1]; 134872051 [HAVCR1]; stab1/stab2
mfge8b/134862602 [MFGE8] --- itgav
itgav --- itgb3a/itgb5/134870984 [ITGB3]
itgb3a/itgb5/134870984 [ITGB3] --- ptk2aa/134862465 [PTK2]
ptk2aa/134862465 [PTK2] phosphorylates bcar1
bcar1 --- crkl/134872004 [CRK]/134879932 [CRK]
crkl/134872004 [CRK]/134879932 [CRK] -> dock1 (binding/association)
dock1 -> 134870527 [RAC1]/134878163 [RAC1]
134870527 [RAC1]/134878163 [RAC1] -> abca7/134875880 [ABCA1]
gas6 --- mertka; tyro3
mertka -> mapk1/mapk3 (indirect effect)
mapk1/mapk3 => ptgs2b; atp2a2b group (atp2a2b, atp2a1l, atp2a3, atp2a2a, atp2a1, si:dkey-28b4.8) (indirect effect)
ptgs2b -> Prostaglandin E2 (indirect effect)
Prostaglandin E2 -> ptger2a group (ptger2a, ptger2b, ptger4c, ptger4b, ptger4a, 134869128 [PTGER4])
ptger2a group -> creb1b/134860731 [CREB1] (indirect effect)
atp2a2b group -| camk2g2 group (camk2g2, camk2d2, camk2b2, camk2b1, camk2d1, 134870311 [CAMK2]) (indirect effect)
camk2g2 group phosphorylates mapk14a group (mapk14a, mapk13, mapk12a, mapk11, mapk12b, mapk14b, zgc:171775)
mapk14a group phosphorylates mapkapk2a/134864923 [MAPKAPK2]
mapkapk2a/134864923 [MAPKAPK2] ... alox5a (phosphorylation)
tyro3 --- elmo1
elmo1 --- dock1
pros1 --- mertka; tyro3
adgrb1a/134874406 [ADGRB1] --- elmo1
134872051 [HAVCR1] -> 134870527 [RAC1]/134878163 [RAC1]
stab1/stab2 --- 134865163 [GULP1]/134867673 [GULP1]
134865163 [GULP1]/134867673 [GULP1] -> 134870527 [RAC1]/134878163 [RAC1]
atp8a2 group --- cdc50c group (cdc50c, tmem30b, 134876889 [TMEM30], 134881406 [TMEM30])
atp8a2 group ... Phosphatidylserine
ATP --- 134880038 [P2RY2]/134880644 [P2RY6]
UTP --- 134880038 [P2RY2]/134880644 [P2RY6]
Sphingosine 1-phosphate --- s1pr1
s1pr1 -> nfatc2a group (nfatc2a, nfatc1, nfatc3a, nfatc4, 134883523 [NFATC2], 134861319 [NFATC1], 134877676 [NFATC3])
nfatc2a group => epas1a group (epas1a, hif1al, hif1aa, arnt)
epas1a group => epoa
epoa --- epor
epor -> jak2a/jak2b
jak2a/jak2b phosphorylates mapk1/mapk3
mapk1/mapk3 -> cebpb
cebpb => pparg
pparg --- rxrbb/rxraa
pparg => mertka; gas6; mfge8b/134862602 [MFGE8]; cd36
thbs1b/134881352 [THBS1] --- cd36
cd36 -> map2k1/map2k2b/map2k2a (indirect effect)
map2k1/map2k2b/map2k2a phosphorylates mapk1/mapk3
ano6 group (ano6, ano3, ano5b, ano5a, ano11, ano7, 134879383 [ANO4]) ... Phosphatidylserine
134865997 [CALR]/134869586 [CALR] --- lrp1ab/134882434 [LRP1]; 134882198 [C1QA]/134882487 [C1QB]/134882486 [C1QG]
134882198 [C1QA]/134882487 [C1QB]/134882486 [C1QG] --- lrp1ab/134882434 [LRP1]; scarf1
lrp1ab/134882434 [LRP1] --- 134865163 [GULP1]/134867673 [GULP1]
scarf1 --- 134865163 [GULP1]/134867673 [GULP1]
pecam1b/pecam1a --- pecam1b/pecam1a
pecam1b/pecam1a -> ptpn6
adam17b group (adam17b, adam17a, adam10a, adam9b, adam9a, si:ch1073-396h14.1, 134875897 [ADAM10]) -| mertka
megf10/megf11/134863331 [MEGF10_11] --- 134882198 [C1QA]/134882487 [C1QB]/134882486 [C1QG]; 134865163 [GULP1]/134867673 [GULP1]
134861684 [SIRPA_B1_G] -> ptpn6; ptpn11b/ptpn11a; 134861982 [SIGLEC10]; pecam1b/pecam1a
134861982 [SIGLEC10] -> ptpn6; ptpn11b/ptpn11a
rab5ab group (rab5ab, rab5aa, rab5b, rab5c, 134870689 [RAB5C]) --- tgfbrap1 group (tgfbrap1, vps8, vps11, vps16, vps18, vps33a, si:ch211-266g18.9)
S-Adenosyl-L-methionine -> dnmt3aa/dnmt3ab
dnmt3aa/dnmt3ab -| dusp5 group (dusp5, dusp4, dusp2, dusp16, dusp8a, dusp7, 134868297 [DUSP2S], si:ch211-195b15.8) (indirect effect)
dusp5 group -| mapk1/mapk3
NAD+ -> sirt1
sirt1 -> pbx1a/134870136 [PBX1]
pbx1a/134870136 [PBX1] => il10
slc66a1/134880810 [PQLC2] ... L-Arginine
vps11 group (vps11, vps16, vps18, vps33a, vps39, vps41) --- si:dkey-13a21.4/134882697 [RAB7A]/134882735 [RAB7A]
lipf -> nr1h3; ppardb/pparg
nr1h3 => abca7/134875880 [ABCA1]
pla2g15 -> ppardb/pparg

## Genes
uqcrfs1 (134863695): cytochrome b-c1 complex subunit Rieske, mitochondrial [K00411; EC 7.1.1.8]
134881864: cytochrome b-c1 complex subunit Rieske, mitochondrial-like [K00411; EC 7.1.1.8]
alox5a (134858448): polyunsaturated fatty acid 5-lipoxygenase [K00461; EC 1.13.11.34]
lipf (134870837): gastric triacylglycerol lipase [K01052; EC 3.1.1.13]
134879956: caspase a-like isoform X1 [K01370; EC 3.4.22.36]
arg1 (134870887): arginase-1 isoform X1 [K01476; EC 3.5.3.1]
arg2 (134881052): arginase-2, mitochondrial isoform X1 [K01476; EC 3.5.3.1]
134878369: ornithine decarboxylase-like isoform X1 [K01581; EC 4.1.1.17]
odc1 (134881299): ornithine decarboxylase [K01581; EC 4.1.1.17]
134859666: caspase-3-like [K02187; EC 3.4.22.56]
casp3a (134864823): caspase-3a [K02187; EC 3.4.22.56]
134864997: pannexin 1 [K03443]
134880090: pannexin 1 [K03443]
pros1 (134863543): protein S [K03908]
134882198: complement C1q subcomponent subunit A-like [K03986]
134882487: complement C1q subcomponent subunit B-like [K03987]
134882486: complement C1q subcomponent subunit C-like [K03988]
ptger2a (134860780): prostaglandin E receptor 2 [K04259]
ptger2b (134877246): prostaglandin E receptor 2 [K04259]
ptger4c (134865517): prostaglandin E receptor 4 [K04261]
ptger4b (134868600): prostaglandin E receptor 4 [K04261]
134869128: prostaglandin E receptor 4 [K04261]
ptger4a (134874254): prostaglandin E receptor 4 [K04261]
134880038: P2Y purinoceptor 2 [K04269]
134880644: P2Y purinoceptor 6 [K04272]
s1pr1 (134869062): sphingosine 1-phosphate receptor 1 [K04288]
map2k1 (134879440): dual specificity mitogen-activated protein kinase kinase 1 [K04368; EC 2.7.12.2]
map2k2b (134866187): dual specificity mitogen-activated protein kinase kinase 2b [K04369; EC 2.7.12.2]
map2k2a (134869745): dual specificity mitogen-activated protein kinase kinase 2a [K04369; EC 2.7.12.2]
mapk1 (134873272): mitogen-activated protein kinase 1 [K04371; EC 2.7.11.24]
mapk3 (134877926): mitogen-activated protein kinase 3 [K04371; EC 2.7.11.24]
134870527: ras-related C3 botulinum toxin substrate 1 [K04392]
134878163: ras-related C3 botulinum toxin substrate 1-like [K04392]
casp7 (134870608): caspase-7 [K04397; EC 3.4.22.60]
134878538: caspase-3-like [K04397; EC 3.4.22.60]
crkl (134868485): crk-like protein [K04438]
134872004: adapter molecule crk-like [K04438]
134879932: LOW QUALITY PROTEIN: adapter molecule crk-like [K04438]
mapk14a (134865324): mitogen-activated protein kinase 14A isoform X1 [K04441; EC 2.7.11.24]
mapk13 (134866220): mitogen-activated protein kinase 13 [K04441; EC 2.7.11.24]
zgc:171775 (134869950): STKc_p38 domain-containing protein isoform X1 [K04441; EC 2.7.11.24]
mapk12a (134875755): mitogen-activated protein kinase 12 [K04441; EC 2.7.11.24]
mapk11 (134879050): mitogen-activated protein kinase 11 [K04441; EC 2.7.11.24]
mapk12b (134879385): mitogen-activated protein kinase 12b [K04441; EC 2.7.11.24]
mapk14b (134882213): mitogen-activated protein kinase 14B isoform X1 [K04441; EC 2.7.11.24]
134864923: MAP kinase-activated protein kinase 2-like isoform X1 [K04443; EC 2.7.11.1]
mapkapk2a (134882886): MAP kinase-activated protein kinase 2 [K04443; EC 2.7.11.1]
134861319: nuclear factor of activated T-cells, cytoplasmic 1-like isoform X1 [K04446]
nfatc1 (134875507): nuclear factor of activated T-cells, cytoplasmic 1 isoform X1 [K04446]
jak2a (134868102): tyrosine-protein kinase JAK2a [K04447; EC 2.7.10.2]
jak2b (134873775): tyrosine-protein kinase JAK2 [K04447; EC 2.7.10.2]
dusp5 (134864803): dual specificity protein phosphatase 5 [K04459; EC 3.1.3.16, 3.1.3.48]
134868297: dual specificity protein phosphatase 7-like [K04459; EC 3.1.3.16, 3.1.3.48]
dusp4 (134868695): dual specificity protein phosphatase 4 [K04459; EC 3.1.3.16, 3.1.3.48]
dusp2 (134873661): dual specificity protein phosphatase 2 [K04459; EC 3.1.3.16, 3.1.3.48]
si:ch211-195b15.8 (134877703): LOW QUALITY PROTEIN: dual specificity protein phosphatase 16 [K04459; EC 3.1.3.16, 3.1.3.48]
dusp16 (134879497): LOW QUALITY PROTEIN: dual specificity protein phosphatase 16 [K04459; EC 3.1.3.16, 3.1.3.48]
dusp8a (134881939): dual specificity protein phosphatase 8 isoform X1 [K04459; EC 3.1.3.16, 3.1.3.48]
dusp7 (134882664): dual specificity protein phosphatase 7 isoform X1 [K04459; EC 3.1.3.16, 3.1.3.48]
ppardb (134869699): peroxisome proliferator-activated receptor delta b [K04504]
camk2g2 (134858876): calcium/calmodulin-dependent protein kinase type II subunit gamma isoform X1 [K04515; EC 2.7.11.17]
camk2d2 (134864611): calcium/calmodulin-dependent protein kinase type II delta 2 chain isoform X1 [K04515; EC 2.7.11.17]
camk2b2 (134868487): LOW QUALITY PROTEIN: calcium/calmodulin-dependent protein kinase type II subunit beta [K04515; EC 2.7.11.17]
134870311: calcium/calmodulin-dependent protein kinase type II subunit gamma-like isoform X1 [K04515; EC 2.7.11.17]
camk2b1 (134873553): calcium/calmodulin-dependent protein kinase (CaM kinase) II beta 1 isoform X1 [K04515; EC 2.7.11.17]
camk2d1 (134876252): calcium/calmodulin-dependent protein kinase type II delta 1 chain isoform X1 [K04515; EC 2.7.11.17]
lrp1ab (134865231): LOW QUALITY PROTEIN: low-density lipoprotein receptor-related protein 1 [K04550]
134882434: LOW QUALITY PROTEIN: low-density lipoprotein receptor-related protein 1-like [K04550]
adgrb1a (134862435): adhesion G protein-coupled receptor B1 [K04596]
134874406: adhesion G protein-coupled receptor B1-like [K04596]
sphk2 (134862107): sphingosine kinase 2 [K04718; EC 2.7.1.91]
134865178: sphingosine kinase 1-like [K04718; EC 2.7.1.91]
134877574: sphingosine kinase 1-like [K04718; EC 2.7.1.91]
epor (134878710): erythropoietin receptor [K05079]
tyro3 (134880971): tyrosine-protein kinase receptor TYRO3 [K05116; EC 2.7.10.1]
mertka (134858783): tyrosine-protein kinase Mer [K05117; EC 2.7.10.1]
epoa (134875961): erythropoietin [K05437]
il10 (134882177): interleukin 10 [K05443]
gas6 (134863021): growth arrest-specific 6 [K05464]
abca7 (134870208): phospholipid-transporting ATPase ABCA1 isoform X1 [K05641]
134875880: phospholipid-transporting ATPase ABCA1-like isoform X1 [K05641]
ptpn6 (134861252): tyrosine-protein phosphatase non-receptor type 6 isoform X1 [K05697; EC 3.1.3.48]
134862465: focal adhesion kinase 1-like isoform X1 [K05725; EC 2.7.10.2]
ptk2aa (134874721): protein tyrosine kinase 2aa isoform X1 [K05725; EC 2.7.10.2]
bcar1 (134882406): LOW QUALITY PROTEIN: breast cancer anti-estrogen resistance protein 1 [K05726]
si:dkey-28b4.8 (134864421): LOW QUALITY PROTEIN: sarcoplasmic\/endoplasmic reticulum calcium ATPase 2 [K05853; EC 7.2.2.10]
atp2a2b (134868259): sarcoplasmic\/endoplasmic reticulum calcium ATPase 2b isoform X1 [K05853; EC 7.2.2.10]
atp2a1l (134870574): LOW QUALITY PROTEIN: ATPase sarcoplasmic\/endoplasmic reticulum Ca2+ transporting 1, like [K05853; EC 7.2.2.10]
atp2a3 (134871739): sarcoplasmic\/endoplasmic reticulum calcium ATPase 1 [K05853; EC 7.2.2.10]
atp2a2a (134873752): sarcoplasmic\/endoplasmic reticulum calcium ATPase 2 isoform X1 [K05853; EC 7.2.2.10]
atp2a1 (134877916): sarcoplasmic\/endoplasmic reticulum calcium ATPase 1 [K05853; EC 7.2.2.10]
134860731: cyclic AMP-responsive element-binding protein 1-like isoform X1 [K05870]
creb1b (134867647): cyclic AMP-responsive element-binding protein 1b [K05870]
adam17b (134877193): LOW QUALITY PROTEIN: disintegrin and metalloproteinase domain-containing protein 17 [K06059; EC 3.4.24.86]
adam17a (134881429): disintegrin and metalloproteinase domain-containing protein 17a [K06059; EC 3.4.24.86]
pla2g15 (134883359): group XV phospholipase A2 [K06129; EC 3.1.1.5]
cd36 (134879221): platelet glycoprotein 4 [K06259]
pecam1b (134864356): platelet/endothelial cell adhesion molecule [K06471]
pecam1a (134878455): platelet/endothelial cell adhesion molecule [K06471]
itgav (134866975): integrin alpha-V [K06487]
134870984: LOW QUALITY PROTEIN: integrin beta-3-like [K06493]
itgb3a (134878052): integrin beta-3a isoform X1 [K06493]
bsg (134870096): basigin isoform X1 [K06535]
134861684: signal-regulatory protein alpha/beta1/gamma [K06551]
itgb5 (134867238): integrin beta-5 [K06588]
adam10a (134863302): disintegrin and metalloproteinase domain-containing protein 10 [K06704; EC 3.4.24.81]
si:ch1073-396h14.1 (134869801): disintegrin and metalloproteinase domain-containing protein 10 [K06704; EC 3.4.24.81]
134875897: LOW QUALITY PROTEIN: disintegrin and metalloproteinase domain-containing protein 10-like [K06704; EC 3.4.24.81]
134861982: sialic acid binding Ig-like lectin 10 [K06749]
adam9b (134870730): disintegrin and metalloproteinase domain-containing protein 9 [K06834; EC 3.4.24.-]
adam9a (134874127): disintegrin and metalloproteinase domain-containing protein 9 [K06834; EC 3.4.24.-]
ptpn11b (134864163): tyrosine-protein phosphatase non-receptor type 11b isoform X1 [K07293; EC 3.1.3.48]
ptpn11a (134868399): tyrosine-protein phosphatase non-receptor type 11 [K07293; EC 3.1.3.48]
134872084: MFS transporter, SP family, solute carrier family 2 (facilitated glucose transporter), member 1 [K07299]
slc2a1c (134881155): MFS transporter, SP family, solute carrier family 2 (facilitated glucose transporter), member 1 [K07299]
slc2a1b (134882545): MFS transporter, SP family, solute carrier family 2 (facilitated glucose transporter), member 1 [K07299]
rab14l (134867977): RAB14, member RAS oncogene family, like [K07881]
134874055: ras-related protein Rab-14-like [K07881]
rab5ab (134861808): RAB5A, member RAS oncogene family, b [K07887]
rab5aa (134874815): RAB5A, member RAS oncogene family, a [K07887]
rab5b (134867659): ras-related protein Rab-5B [K07888]
134870689: ras-related protein Rab-5C-like [K07889]
rab5c (134877680): ras-related protein Rab-5C [K07889]
si:dkey-13a21.4 (134882649): ras-related protein Rab-7a [K07897; EC 3.6.5.2]
134882697: ras-related protein rab7-like [K07897; EC 3.6.5.2]
134882735: ras-related protein rab7 isoform X1 [K07897; EC 3.6.5.2]
134866871: ras-related protein Rab-17-like [K07909]
134865997: calreticulin-like [K08057]
134869586: calreticulin-like [K08057]
134863560: monocarboxylate transporter 1-like [K08179]
slc16a1a (134882384): monocarboxylate transporter 1a [K08179]
epas1a (134871006): endothelial PAS domain-containing protein 1 [K08268]
hif1al (134879706): hypoxia inducible factor 1 subunit alpha, like isoform X1 [K08268]
hif1aa (134881435): hypoxia inducible factor 1 subunit alpha a isoform X1 [K08268]
gpr132b (134863216): G protein-coupled receptor 132 [K08426]
si:dkey-165a24.9 (134875774): G protein-coupled receptor 132 [K08426]
rxrbb (134861889): retinoic acid receptor RXR-beta-B isoform X1 [K08524]
rxraa (134868282): retinoic acid receptor RXR-alpha-A isoform X1 [K08524]
pparg (134882560): peroxisome proliferator-activated receptor gamma [K08530]
nr1h3 (134862608): oxysterols receptor LXR-alpha [K08536]
134871258: carnitine O-palmitoyltransferase 1, liver isoform-like isoform X1 [K08765; EC 2.3.1.21]
cpt1b (134875567): carnitine O-palmitoyltransferase 1, muscle isoform isoform X1 [K08765; EC 2.3.1.21]
cpt1a2b (134878061): LOW QUALITY PROTEIN: carnitine O-palmitoyltransferase 1, liver isoform [K08765; EC 2.3.1.21]
cpt1ab (134883741): carnitine O-palmitoyltransferase 1, liver isoform isoform X1 [K08765; EC 2.3.1.21]
arnt (134862054): aryl hydrocarbon receptor nuclear translocator isoform X1 [K09097]
pbx1a (134866459): pre-B-cell leukemia homeobox 1a isoform X1 [K09355]
134870136: pre-B-cell leukemia transcription factor 1-like isoform X1 [K09355]
cebpb (134862418): CCAAT/enhancer-binding protein beta [K10048]
ch25hl2 (134868797): cholesterol 25-hydroxylase-like protein 2 [K10223; EC 1.14.99.38]
ch25h (134870672): cholesterol 25-hydroxylase-like protein [K10223; EC 1.14.99.38]
ch25hl1.2 (134873058): cholesterol 25-hydroxylase-like protein 1, member 2 [K10223; EC 1.14.99.38]
ch25hl3 (134873348): cholesterol 25-hydroxylase [K10223; EC 1.14.99.38]
ch25hl1.1 (134874369): cholesterol 25-hydroxylase-like protein 1, member 1 [K10223; EC 1.14.99.38]
sirt1 (134858525): NAD-dependent protein deacetylase sirtuin-1 [K11411; EC 2.3.1.286]
ptgs2b (134869349): prostaglandin G\/H synthase 2 [K11987; EC 1.14.99.1]
elmo1 (134875035): engulfment and cell motility protein 1 [K12366]
sgk2b (134861693): serine\/threonine-protein kinase Sgk2b [K13302; EC 2.7.11.1]
si:ch211-195b13.1 (134874813): STKc_SGK domain-containing protein isoform X1 [K13302; EC 2.7.11.1]
sgk1 (134876705): serine\/threonine-protein kinase Sgk1 [K13302; EC 2.7.11.1]
dock1 (134870774): dedicator of cytokinesis protein 1 [K13708]
atp8a2 (134858111): phospholipid-transporting ATPase IB isoform X1 [K14802; EC 7.6.2.1]
atp8a1 (134859641): phospholipid-transporting ATPase IA isoform X1 [K14802; EC 7.6.2.1]
pla2g6 (134862722): 85\/88 kDa calcium-independent phospholipase A2 isoform X1 [K16343; EC 3.1.1.4]
thbs1b (134876790): thrombospondin-1 [K16857]
134881352: LOW QUALITY PROTEIN: thrombospondin-1-like [K16857]
134862602: EGF-like repeat and discoidin I-like domain-containing protein 3 isoform X1 [K17253]
mfge8b (134879994): milk fat globule EGF and factor V/VIII domain containing b isoform X1 [K17253]
nfatc2a (134868534): nuclear factor of activated T-cells, cytoplasmic 2 isoform X1 [K17332]
134883523: nuclear factor of activated T-cells, cytoplasmic 2-like [K17332]
nfatc3a (134862846): nuclear factor of activated T-cells, cytoplasmic 3 [K17333]
134877676: nuclear factor of activated T-cells, cytoplasmic 3-like [K17333]
nfatc4 (134865553): LOW QUALITY PROTEIN: nuclear factor of activated T-cells, cytoplasmic 4 [K17334]
dnmt3aa (134876747): DNA (cytosine-5-)-methyltransferase 3 alpha a isoform X1 [K17398; EC 2.1.1.37]
dnmt3ab (134881439): DNA (cytosine-5)-methyltransferase 3A isoform X1 [K17398; EC 2.1.1.37]
stab2 (134879217): stabilin-2 [K19013]
stab1 (134882690): stabilin-1 [K19020]
ano5b (134863011): anoctamin-5 [K19480]
ano5a (134877083): anoctamin-5 [K19480]
ano3 (134877374): anoctamin-3 [K19498]
134879383: anoctamin-4 [K19499]
ano6 (134879130): anoctamin-6 [K19500]
ano11 (134872696): anoctamin-7 [K19501]
ano7 (134879950): anoctamin-7 [K19501]
tgfbrap1 (134863433): transforming growth factor-beta receptor-associated protein 1 homolog [K20177]
si:ch211-266g18.9 (134882053): transforming growth factor-beta receptor-associated protein 1 [K20177]
vps8 (134858994): vacuolar protein sorting-associated protein 8 homolog isoform X1 [K20178]
vps11 (134871864): vacuolar protein sorting-associated protein 11 homolog isoform X1 [K20179]
vps16 (134860678): vacuolar protein sorting-associated protein 16 homolog [K20180]
vps18 (134877091): LOW QUALITY PROTEIN: vacuolar protein sorting-associated protein 18 homolog [K20181]
vps33a (134873712): vacuolar protein sorting-associated protein 33A [K20182]
vps39 (134881588): vam6\/Vps39-like protein [K20183]
vps41 (134858018): vacuolar protein sorting-associated protein 41 homolog [K20184]
134872051: hepatitis A virus cellular receptor 1 [K20413]
134865163: PTB domain-containing engulfment adapter protein 1-like isoform X1 [K23285]
134867673: PTB domain-containing engulfment adapter protein 1 isoform X1 [K23285]
slc66a1 (134872483): solute carrier family 66 (lysosomal lysine-arginine transporter), member 1 [K23678]
134880810: solute carrier family 66 (lysosomal lysine-arginine transporter), member 1 [K23678]
134863331: multiple epidermal growth factor-like domains protein 11 [K24068]
megf10 (134868786): multiple epidermal growth factor-like domains protein 10 [K24068]
megf11 (134880689): multiple epidermal growth factor-like domains protein 11 [K24068]
scarf1 (134879990): scavenger receptor class F member 1 [K24318]
xkr6a (134860603): XK-related protein 4/6/7 [K26811]
xkr7a (134862169): XK-related protein 4/6/7 [K26811]
xkr4 (134866342): XK-related protein 4/6/7 [K26811]
xkr6b (134877078): XK-related protein 4/6/7 [K26811]
xkr7b (134877167): XK-related protein 4/6/7 [K26811]
xkr9 (134883834): XK-related protein 9 [K26814]
atp11c (134859719): phospholipid-transporting ATPase IG isoform X1 [K26934; EC 7.6.2.1]
atp11a (134861024): phospholipid-transporting ATPase IH isoform X1 [K26934; EC 7.6.2.1]
134867788: phospholipid-transporting ATPase IH-like isoform X1 [K26934; EC 7.6.2.1]
atp11b (134869433): phospholipid-transporting ATPase IF isoform X1 [K26934; EC 7.6.2.1]
cdc50c (134867014): cell cycle control protein 50 [K26935]
134876889: cell cycle control protein 50 [K26935]
134881406: cell cycle control protein 50 [K26935]
tmem30b (134882021): cell cycle control protein 50 [K26935]

The pathway described above: Efferocytosis - Eleginops maclovinus (Patagonian blennie)
KEGG pathway emac04148
Class: Cellular Processes > Transport and catabolism
